Organism: Mus musculus (translated from human by orthology)

Regulation collected from pathway and interaction resources:
1. Fgfr1 (Fibroblast growth factor receptor 1) acts on [this gene product] [CellCall, HPRD, PhosphoPoint, Wang; PMID 10751172]
2. Fgfr2 acts on [this gene product] [CellCall, HPRD, PhosphoPoint, Wang; PMID 10751172]
3. Fgfr3 acts on [this gene product] [CellCall, CellPhoneDB, HPRD, PhosphoPoint, Wang; PMID 10751172]
4. Fgfr4 acts on [this gene product] [CellCall, HPRD, PhosphoPoint, Wang; PMID 10751172]
5. Signalling regulators without a cited paper, each inhibits [this gene product]: Mapk1, Mapk3, Src [Wang]
6. Ctcf (Transcriptional repressor CTCF) induces transcription of [this gene product] [ORegAnno, DoRothEA confidence D; PMID 22951020]

Target: Fgf17
Identifier: P63075
Protein name: Fibroblast growth factor 17